Glycine--tRNA ligase (GARS protein, GARS, UniProt A5D7A2)

Organism: Bos taurus
Copies in the complex: 2

Reactions catalysed:
Glycine + Adenosine triphosphate + Glycyl-tRNA => Adenosine monophosphate + Pyrophosphate + Glycyl-tRNA(Gly)